Pathway: Biosynthesis of siderophore group nonribosomal peptides - Pseudonocardia petroleophila
KEGG pathway ppel01053
Organism: Pseudonocardia petroleophila (Prokaryotes > Bacteria > Actinomycetota > Pseudonocardia)
Derived from the reference map by orthology, which does not show that the pathway is active here.
Class: Metabolism > Metabolism of terpenoids and polyketides

## Reactions
  Chorismate <=> Isochorismate (R01717, EC 5.4.4.2). Catalysed by menaquinone-specific isochorismate synthase: H6H00_11595.
  (2S,3S)-2,3-Dihydro-2,3-dihydroxybenzoate => 2,3-Dihydroxybenzoate. (2S,3S)-2,3-Dihydro-2,3-dihydroxybenzoate + NAD+ <=> 2,3-Dihydroxybenzoate + NADH + H+ (R01505, EC 1.3.1.28). Catalysed by 2,3-dihydro-2,3-dihydroxybenzoate dehydrogenase: H6H00_31475.
